L-serine biosynthesis in Radiobacillus deserti

Class: Amino-acid biosynthesis. Proteins placed by automatic annotation (unreviewed entries).

Sub-pathway: L-serine from 3-phospho-D-glycerate
Step 1 of 3: phosphoglycerate dehydrogenase (EC 1.1.1.95); 2-oxoglutarate reductase (EC 1.1.1.399). Genes: FN924_18650 (A0A516KKU5)
  (2R)-3-phosphoglycerate + NAD(+) = 3-phosphooxypyruvate + NADH + H(+) [RHEA:12641]
  (R)-2-hydroxyglutarate + NAD(+) = 2-oxoglutarate + NADH + H(+) [RHEA:49612]
